L-tryptophan degradation via pyruvate pathway in Canicola haemoglobinophilus

Class: Amino-acid degradation. Proteins placed by automatic annotation (unreviewed entries).

Sub-pathway: indole and pyruvate from L-tryptophan
Step 1 of 1: tryptophanase (EC 4.1.99.1). Genes: tnaA (NCTC1659_01849, A0A1V4AYW6)
  L-tryptophan + H2O = indole + pyruvate + NH4(+) [RHEA:19553]
